EMBL GEMs Hoeflea phototrophica DFL 43: Methionine Metabolism
Organism: Hoeflea phototrophica DFL 43
17 reactions and 17 genes.
The model file names no subsystems; reactions are grouped by the subsystem or pathway that their identifiers have in BiGG, VMH, KEGG or MetaCyc, so a group may be only a fragment of its pathway.

1. Homoserine O trans acetylase, EC 2.3.1.31
   Acetyl-CoA + L-Homoserine <=> CoA + O Acetyl L homoserine  (cytosol)
   Genes: WP_007197002.1 or WP_007199188.1

2. O acetylhomoserine  thiol  lyase, EC 2.5.1.49
   Hydrogen sulfide + O Acetyl L homoserine => Acetate + H+ + L-Homocysteine  (cytosol)
   Genes: WP_007197002.1 or WP_007199318.1

3. Adenosylhomocysteinase, EC 3.3.1.1
   S-Adenosyl-L-homocysteine + H2O <=> Adenosine + L-Homocysteine  (cytosol)
   Genes: WP_007199518.1

4. Homocysteine S-methyltransferase, EC 2.1.1.10
   S-Adenosyl-L-methionine + L-Homocysteine => S-Adenosyl-L-homocysteine + H+ + L-Methionine  (cytosol)
   Genes: WP_007198127.1

5. Methionine adenosyltransferase, EC 2.5.1.6
   ATP + H2O + L-Methionine => S-Adenosyl-L-methionine + Phosphate + Diphosphate  (cytosol)
   Genes: WP_007199760.1

6. Methionine oxidation (spontaneous)
   Hydrogen peroxide + L-Methionine => H2O + L-Methionine Sulfoxide  (cytosol)
   Genes: none (spontaneous)

7. L-methionine-S-oxide reductase, EC 1.8.4.14
   L-Methionine Sulfoxide + Reduced thioredoxin => H2O + L-Methionine + Oxidized thioredoxin  (cytosol)
   Genes: WP_007197603.1 or WP_007197604.1 or (WP_007199434.1 and WP_040449471.1) or (WP_007199524.1 and WP_040449471.1)

8. Methionine oxidation 2 (spontaneous)
   Hydrogen peroxide + L-Methionine => H2O + L-methionine-R-sulfoxide  (cytosol)
   Genes: none (spontaneous)

9. L-methionine-R-sulfoxide reductase, EC 1.8.4.14
   L-methionine-R-sulfoxide + Reduced thioredoxin => H2O + L-Methionine + Oxidized thioredoxin  (cytosol)
   Genes: WP_007197604.1 or WP_007199876.1 or (WP_007196734.1 and WP_007199434.1) or (WP_007196734.1 and WP_007199524.1)

10. Methionine synthase, EC 2.1.1.13
   5-Methyltetrahydrofolate + L-Homocysteine => H+ + L-Methionine + 5,6,7,8-Tetrahydrofolate  (cytosol)
   Genes: WP_007198295.1 or WP_007198307.1

11. Metb1, EC 2.5.1.48
   L-Cysteine + O Acetyl L homoserine => Acetate + L-Cystathionine + H+  (cytosol)
   Genes: WP_007199318.1

12. Cystathionine g lyase, EC 4.4.1.1
   L-Cystathionine + H2O => 2-Oxobutanoate + L-Cysteine + Ammonium  (cytosol)
   Genes: WP_007199318.1

13. O-succinylhomoserine lyase (L-cysteine), EC 2.5.1.48
   L-Cysteine + O-Succinyl-L-homoserine => L-Cystathionine + H+ + Succinate  (cytosol)
   Genes: WP_007197002.1 or WP_007199318.1 or (WP_007199318.1 and WP_040449555.1)

14. Cystathionine b-lyase, EC 4.4.1.8
   L-Cystathionine + H2O => L-Homocysteine + Ammonium + Pyruvate  (cytosol)
   Genes: WP_007197002.1 or WP_007197507.1 or WP_007199318.1

15. Homoserine O-succinyltransferase, EC 2.3.1.46
   L-Homoserine + Succinyl-CoA => CoA + O-Succinyl-L-homoserine  (cytosol)
   Genes: WP_007199188.1

16. O-succinylhomoserine lyase (H2S), EC 2.5.1.48
   Hydrogen sulfide + O-Succinyl-L-homoserine => H+ + L-Homocysteine + Succinate  (cytosol)
   Genes: WP_007197002.1 or WP_007199318.1

17. O succinylhomoserine lyase  elimination   reversible, EC 4.2.99.9
   H2O + O-Succinyl-L-homoserine => 2-Oxobutanoate + H+ + Ammonium + Succinate  (cytosol)
   Genes: WP_007199318.1 or (WP_007199318.1 and WP_040449555.1)